# SapurV1A.0849s0010 targets

Organism: Salix purpurea
Source: PlantRegMap
Method: promoter motif matches that lie in conserved elements or pass the FunTFBS conservation filter

Targets with a functional binding site (FunTFBS) (61):
SapurV1A.0007s0090, SapurV1A.0010s0560, SapurV1A.0018s0420, SapurV1A.0027s0780, SapurV1A.0036s0880, SapurV1A.0042s0340, SapurV1A.0052s0900, SapurV1A.0056s0610, SapurV1A.0057s0100, SapurV1A.0086s0280, SapurV1A.0097s0200, SapurV1A.0112s0180, SapurV1A.0130s0250, SapurV1A.0135s0570, SapurV1A.0145s0100, SapurV1A.0158s0300, SapurV1A.0167s0440, SapurV1A.0168s0420, SapurV1A.0170s0120, SapurV1A.0194s0020, SapurV1A.0196s0170, SapurV1A.0260s0320, SapurV1A.0272s0070, SapurV1A.0279s0310, SapurV1A.0283s0270,
SapurV1A.0332s0100, SapurV1A.0371s0370, SapurV1A.0420s0310, SapurV1A.0465s0010, SapurV1A.0534s0230, SapurV1A.0554s0080, SapurV1A.0605s0010, SapurV1A.0608s0240, SapurV1A.0640s0090, SapurV1A.0652s0060, SapurV1A.0694s0010, SapurV1A.0773s0100, SapurV1A.0821s0150, SapurV1A.0835s0180, SapurV1A.0905s0030, SapurV1A.0914s0050, SapurV1A.0952s0030, SapurV1A.1120s0020, SapurV1A.1190s0020, SapurV1A.1229s0070, SapurV1A.1230s0030, SapurV1A.1308s0060, SapurV1A.1344s0030, SapurV1A.1356s0090, SapurV1A.1436s0040,
SapurV1A.1605s0010, SapurV1A.1836s0100, SapurV1A.2063s0020, SapurV1A.2931s0010, SapurV1A.2976s0010, SapurV1A.3126s0030, SapurV1A.3173s0010, SapurV1A.3173s0020, SapurV1A.3329s0010, SapurV1A.3677s0020, SapurV1A.3780s0010

Targets with a motif in a conserved element (420):
SapurV1A.0001s0750, SapurV1A.0001s2500, SapurV1A.0003s0050, SapurV1A.0003s0170, SapurV1A.0003s0650, SapurV1A.0003s0720, SapurV1A.0003s0940, SapurV1A.0003s0950, SapurV1A.0004s0240, SapurV1A.0004s0650, SapurV1A.0005s0040, SapurV1A.0005s0400, SapurV1A.0005s1130, SapurV1A.0006s0130, SapurV1A.0007s0030, SapurV1A.0007s0420, SapurV1A.0007s1180, SapurV1A.0008s0840, SapurV1A.0008s0920, SapurV1A.0008s0960, SapurV1A.0009s1160, SapurV1A.0010s0710, SapurV1A.0010s0900, SapurV1A.0011s0410, SapurV1A.0011s0620,
SapurV1A.0012s0170, SapurV1A.0012s0480, SapurV1A.0013s0360, SapurV1A.0013s0770, SapurV1A.0013s0970, SapurV1A.0014s0770, SapurV1A.0015s0900, SapurV1A.0015s0960, SapurV1A.0016s0610, SapurV1A.0016s1020, SapurV1A.0017s0270, SapurV1A.0018s0010, SapurV1A.0018s0190, SapurV1A.0020s0460, SapurV1A.0021s0080, SapurV1A.0021s0370, SapurV1A.0021s0410, SapurV1A.0021s0530, SapurV1A.0021s0620, SapurV1A.0022s0150, SapurV1A.0022s0230, SapurV1A.0023s0750, SapurV1A.0024s0620, SapurV1A.0024s0630, SapurV1A.0024s0790,
SapurV1A.0025s0170, SapurV1A.0026s0300, SapurV1A.0027s0350, SapurV1A.0027s0660, SapurV1A.0028s0310, SapurV1A.0029s0390, SapurV1A.0029s0750, SapurV1A.0032s0550, SapurV1A.0033s0300, SapurV1A.0035s0320, SapurV1A.0036s0110, SapurV1A.0037s0030, SapurV1A.0037s0730, SapurV1A.0038s0190, SapurV1A.0038s0280, SapurV1A.0038s0620, SapurV1A.0039s0150, SapurV1A.0039s0470, SapurV1A.0040s0150, SapurV1A.0040s0240, SapurV1A.0041s0820, SapurV1A.0042s0660, SapurV1A.0051s0110, SapurV1A.0051s0240, SapurV1A.0053s0160,
SapurV1A.0053s0700, SapurV1A.0054s0040, SapurV1A.0054s0630, SapurV1A.0055s0180, SapurV1A.0056s0480, SapurV1A.0056s0560, SapurV1A.0059s0410, SapurV1A.0059s0550, SapurV1A.0060s0170, SapurV1A.0061s0430, SapurV1A.0061s0600, SapurV1A.0061s0720, SapurV1A.0062s0140, SapurV1A.0063s0040, SapurV1A.0066s0420, SapurV1A.0067s0400, SapurV1A.0069s0260, SapurV1A.0073s0460, SapurV1A.0075s0260, SapurV1A.0077s0480, SapurV1A.0081s0080, SapurV1A.0081s0110, SapurV1A.0084s0280, SapurV1A.0087s0050, SapurV1A.0087s0240,
SapurV1A.0087s0280, SapurV1A.0088s0190, SapurV1A.0089s0100, SapurV1A.0089s0320, SapurV1A.0089s0570, SapurV1A.0090s0690, SapurV1A.0090s0820, SapurV1A.0092s0450, SapurV1A.0093s0290, SapurV1A.0095s0120, SapurV1A.0096s0480, SapurV1A.0100s0240, SapurV1A.0101s0360, SapurV1A.0103s0230, SapurV1A.0106s0300, SapurV1A.0106s0360, SapurV1A.0108s0150, SapurV1A.0110s0050, SapurV1A.0110s0290, SapurV1A.0118s0430, SapurV1A.0122s0440, SapurV1A.0124s0090, SapurV1A.0125s0210, SapurV1A.0126s0360, SapurV1A.0128s0100,
SapurV1A.0129s0280, SapurV1A.0130s0210, SapurV1A.0132s0330, SapurV1A.0133s0110, SapurV1A.0134s0420, SapurV1A.0141s0150, SapurV1A.0145s0310, SapurV1A.0146s0140, SapurV1A.0152s0550, SapurV1A.0153s0040, SapurV1A.0163s0220, SapurV1A.0165s0230, SapurV1A.0170s0110, SapurV1A.0173s0180, SapurV1A.0176s0230, SapurV1A.0178s0020, SapurV1A.0179s0350, SapurV1A.0180s0120, SapurV1A.0182s0260, SapurV1A.0187s0330, SapurV1A.0189s0220, SapurV1A.0196s0080, SapurV1A.0196s0370, SapurV1A.0201s0240, SapurV1A.0203s0060,
SapurV1A.0204s0040, SapurV1A.0209s0160, SapurV1A.0210s0080, SapurV1A.0210s0240, SapurV1A.0211s0010, SapurV1A.0213s0300, SapurV1A.0213s0350, SapurV1A.0213s0370, SapurV1A.0215s0030, SapurV1A.0215s0420, SapurV1A.0218s0010, SapurV1A.0220s0060, SapurV1A.0220s0490, SapurV1A.0223s0390, SapurV1A.0224s0160, SapurV1A.0227s0140, SapurV1A.0230s0340, SapurV1A.0236s0230, SapurV1A.0237s0120, SapurV1A.0248s0040, SapurV1A.0248s0170, SapurV1A.0248s0400, SapurV1A.0253s0270, SapurV1A.0255s0040, SapurV1A.0255s0090,
SapurV1A.0255s0210, SapurV1A.0258s0280, SapurV1A.0262s0090, SapurV1A.0263s0390, SapurV1A.0268s0080, SapurV1A.0268s0090, SapurV1A.0276s0100, SapurV1A.0280s0010, SapurV1A.0281s0200, SapurV1A.0281s0230, SapurV1A.0285s0280, SapurV1A.0286s0100, SapurV1A.0288s0210, SapurV1A.0289s0050, SapurV1A.0289s0180, SapurV1A.0295s0330, SapurV1A.0298s0090, SapurV1A.0309s0180, SapurV1A.0311s0090, SapurV1A.0317s0190, SapurV1A.0318s0020, SapurV1A.0320s0030, SapurV1A.0322s0090, SapurV1A.0326s0130, SapurV1A.0326s0340,
SapurV1A.0326s0460, SapurV1A.0327s0280, SapurV1A.0329s0150, SapurV1A.0330s0210, SapurV1A.0333s0110, SapurV1A.0334s0020, SapurV1A.0339s0150, SapurV1A.0342s0170, SapurV1A.0348s0220, SapurV1A.0348s0320, SapurV1A.0354s0340, SapurV1A.0366s0010, SapurV1A.0370s0030, SapurV1A.0371s0330, SapurV1A.0375s0120, SapurV1A.0379s0320, SapurV1A.0388s0170, SapurV1A.0390s0250, SapurV1A.0390s0300, SapurV1A.0394s0030, SapurV1A.0394s0090, SapurV1A.0397s0050, SapurV1A.0399s0020, SapurV1A.0403s0050, SapurV1A.0403s0300,
SapurV1A.0404s0100, SapurV1A.0406s0200, SapurV1A.0407s0150, SapurV1A.0408s0090, SapurV1A.0411s0260, SapurV1A.0413s0050, SapurV1A.0423s0200, SapurV1A.0426s0040, SapurV1A.0429s0130, SapurV1A.0430s0120, SapurV1A.0438s0160, SapurV1A.0443s0100, SapurV1A.0448s0010, SapurV1A.0450s0190, SapurV1A.0450s0210, SapurV1A.0453s0100, SapurV1A.0459s0060, SapurV1A.0463s0080, SapurV1A.0463s0190, SapurV1A.0467s0010, SapurV1A.0474s0100, SapurV1A.0477s0010, SapurV1A.0480s0170, SapurV1A.0481s0010, SapurV1A.0489s0170,
SapurV1A.0498s0120, SapurV1A.0500s0140, SapurV1A.0500s0240, SapurV1A.0507s0180, SapurV1A.0518s0290, SapurV1A.0524s0120, SapurV1A.0525s0230, SapurV1A.0532s0150, SapurV1A.0533s0340, SapurV1A.0533s0350, SapurV1A.0535s0060, SapurV1A.0542s0240, SapurV1A.0546s0020, SapurV1A.0555s0100, SapurV1A.0557s0280, SapurV1A.0558s0090, SapurV1A.0566s0200, SapurV1A.0574s0200, SapurV1A.0575s0100, SapurV1A.0585s0120, SapurV1A.0589s0140, SapurV1A.0601s0080, SapurV1A.0614s0090, SapurV1A.0623s0030, SapurV1A.0623s0040,
SapurV1A.0623s0060, SapurV1A.0626s0100, SapurV1A.0632s0090, SapurV1A.0644s0140, SapurV1A.0660s0030, SapurV1A.0669s0100, SapurV1A.0676s0080, SapurV1A.0686s0120, SapurV1A.0694s0030, SapurV1A.0705s0070, SapurV1A.0706s0050, SapurV1A.0712s0060, SapurV1A.0719s0070, SapurV1A.0738s0030, SapurV1A.0745s0010, SapurV1A.0751s0110, SapurV1A.0756s0070, SapurV1A.0764s0090, SapurV1A.0765s0080, SapurV1A.0766s0040, SapurV1A.0773s0170, SapurV1A.0777s0070, SapurV1A.0787s0160, SapurV1A.0801s0200, SapurV1A.0802s0040,
SapurV1A.0805s0050, SapurV1A.0828s0060, SapurV1A.0829s0180, SapurV1A.0839s0060, SapurV1A.0842s0140, SapurV1A.0856s0090, SapurV1A.0858s0110, SapurV1A.0862s0170, SapurV1A.0871s0010, SapurV1A.0873s0030, SapurV1A.0890s0020, SapurV1A.0894s0190, SapurV1A.0909s0140, SapurV1A.0920s0200, SapurV1A.0922s0010, SapurV1A.0924s0150, SapurV1A.0933s0070, SapurV1A.0950s0040, SapurV1A.0956s0060, SapurV1A.0970s0010, SapurV1A.0985s0150, SapurV1A.1018s0120, SapurV1A.1022s0040, SapurV1A.1030s0030, SapurV1A.1030s0120,
SapurV1A.1030s0130, SapurV1A.1090s0040, SapurV1A.1095s0080, SapurV1A.1122s0110, SapurV1A.1141s0040, SapurV1A.1146s0020, SapurV1A.1156s0130, SapurV1A.1167s0070, SapurV1A.1170s0070, SapurV1A.1187s0060, SapurV1A.1190s0030, SapurV1A.1197s0170, SapurV1A.1205s0060, SapurV1A.1209s0060, SapurV1A.1212s0170, SapurV1A.1216s0090, SapurV1A.1225s0020, SapurV1A.1225s0060, SapurV1A.1239s0050, SapurV1A.1241s0090, SapurV1A.1253s0010, SapurV1A.1253s0040, SapurV1A.1258s0060, SapurV1A.1276s0050, SapurV1A.1276s0070,
SapurV1A.1302s0050, SapurV1A.1308s0020, SapurV1A.1381s0020, SapurV1A.1383s0050, SapurV1A.1383s0060, SapurV1A.1390s0020, SapurV1A.1409s0070, SapurV1A.1416s0010, SapurV1A.1457s0040, SapurV1A.1463s0030, SapurV1A.1483s0080, SapurV1A.1485s0060, SapurV1A.1526s0020, SapurV1A.1531s0080, SapurV1A.1557s0040, SapurV1A.1565s0010, SapurV1A.1566s0020, SapurV1A.1610s0050, SapurV1A.1617s0010, SapurV1A.1647s0010, SapurV1A.1660s0020, SapurV1A.1676s0020, SapurV1A.1694s0020, SapurV1A.1730s0070, SapurV1A.1734s0030,
SapurV1A.1747s0050, SapurV1A.1769s0020, SapurV1A.1835s0030, SapurV1A.1846s0060, SapurV1A.1854s0030, SapurV1A.1856s0050, SapurV1A.1885s0040, SapurV1A.1886s0010, SapurV1A.1921s0060, SapurV1A.1968s0070, SapurV1A.2016s0030, SapurV1A.2069s0040, SapurV1A.2129s0040, SapurV1A.2136s0020, SapurV1A.2172s0010, SapurV1A.2189s0030, SapurV1A.2194s0020, SapurV1A.2197s0050, SapurV1A.2323s0010, SapurV1A.2355s0010, SapurV1A.2374s0030, SapurV1A.2394s0040, SapurV1A.2418s0010, SapurV1A.2563s0010, SapurV1A.2660s0020,
SapurV1A.2750s0010, SapurV1A.2798s0010, SapurV1A.2832s0010, SapurV1A.2846s0010, SapurV1A.2866s0010, SapurV1A.2868s0030, SapurV1A.2880s0020, SapurV1A.2967s0050, SapurV1A.3017s0040, SapurV1A.3283s0020, SapurV1A.3336s0010, SapurV1A.3390s0030, SapurV1A.3393s0020, SapurV1A.3456s0010, SapurV1A.3602s0010, SapurV1A.3733s0010, SapurV1A.4118s0010, SapurV1A.4158s0020, SapurV1A.4240s0010, SapurV1A.5416s0020
